Organism: Aureimonas AU20, genome GCF_001442755.1 (Alphaproteobacteria); 6 of 12 orthologous groups of one pathway present.

- RlmE, 23S rRNA U2552 (ribose-2'-O)-methylase RlmE/FtsJ (COG0293; EC 2.1.1.166): M673_RS07405 (WP_061974939.1, 247 aa)
- RlmH, 23S rRNA pseudoU1915 N3-methylase RlmH (COG1576; EC 2.1.1.177): M673_RS01325 (WP_061972999.1, 160 aa)
- RlmJ, 23S rRNA A2030 N6-methylase RlmJ (COG2961; EC 2.1.1.266): M673_RS12600 (WP_061976380.1, 280 aa)
- RlmK, 23S rRNA G2069 N7-methylase RlmK or C1962 C5-methylase RlmI (COG1092; EC 2.1.1.264): M673_RS01125 (WP_061972950.1, 430 aa)
- RlmN, 23S rRNA A2503 and tRNA A37 adenine C2-methylase RlmN (COG0820; EC 2.1.1.192): M673_RS02960 (WP_061973461.1, 408 aa)
- RluA, 23S rRNA- or tRNA-specific pseudouridine synthase RluA (COG0564; EC 5.4.99.28;EC 5.4.99.29): M673_RS13160 (WP_061976470.1, 330 aa), M673_RS14555 (WP_061976706.1, 355 aa)
Not found in this genome: RlmF (COG3129), RlmL (COG0116), RlmM (COG2933), RlhA (COG0826), MrnC (COG1939), YhaM (COG3481)

Pathway or system: 23S rRNA modification.
